Pathway: Benzoate degradation - Neisseria leonii
KEGG pathway nln00362
Organism: Neisseria leonii (Prokaryotes > Bacteria > Betaproteobacteria > Neisseria)
The steps and any description are KEGG's general ones. This genome's genes are matched to them by orthology.
Only part of this genome's gene assignments is listed here.
Class: Metabolism > Xenobiotics biodegradation and metabolism

Catechol ortho-cleavage, catechol => 3-oxoadipate (module M00568, complete in this genome):
1. Catechol => cis,cis-Muconate. Catechol + Oxygen <=> cis,cis-Muconate (R00817, EC 1.13.11.1). Catalysed by catechol 1,2-dioxygenase: catA (ORY85_09500).
2. cis,cis-Muconate <=> (S)-5-Oxo-2,5-dihydrofuran-2-acetate. Reaction R06989.
3. (S)-5-Oxo-2,5-dihydrofuran-2-acetate <=> 2-Oxo-2,3-dihydrofuran-5-acetate (R06990, EC 5.3.3.4). Catalysed by muconolactone D-isomerase: catC (ORY85_09505).
4. 2-Oxo-2,3-dihydrofuran-5-acetate => 3-Oxoadipate. 2-Oxo-2,3-dihydrofuran-5-acetate + H2O <=> 3-Oxoadipate (R02991, EC 3.1.1.24). Catalysed by 3-oxoadipate enol-lactonase: pcaD (ORY85_09455).

Further reactions:
* Cyclohexane-1-carboxylate => trans-4-Hydroxycyclohexanecarboxylate. Cyclohexane-1-carboxylate + 2 Reduced ferredoxin + Oxygen + 2 H+ <=> trans-4-Hydroxycyclohexanecarboxylate + 2 Oxidized ferredoxin + H2O (R13327, EC 1.14.15.40). Catalysed by ferredoxin, 2Fe-2S: fdx (ORY85_04275).
* 3-Oxoadipyl-CoA => Succinyl-CoA + Acetyl-CoA. Succinyl-CoA + Acetyl-CoA <=> CoA + 3-Oxoadipyl-CoA (R00829, EC 2.3.1.174). Catalysed by 3-oxoadipyl-CoA thiolase: pcaF (ORY85_09460).
* Benzoate => (1R,6S)-1,6-Dihydroxycyclohexa-2,4-diene-1-carboxylate. Benzoate + NADH + H+ + Oxygen <=> (1R,6S)-1,6-Dihydroxycyclohexa-2,4-diene-1-carboxylate + NAD+ (R05621, EC 1.14.12.10). Catalysed by benzoate/toluate 1,2-dioxygenase subunit alpha: benA (ORY85_09495); benzoate/toluate 1,2-dioxygenase subunit beta: benB (ORY85_09490); benzoate/toluate 1,2-dioxygenase reductase component: benC (ORY85_09485).
* (1R,6S)-1,6-Dihydroxycyclohexa-2,4-diene-1-carboxylate => Catechol. (1R,6S)-1,6-Dihydroxycyclohexa-2,4-diene-1-carboxylate + NAD+ <=> Catechol + NADH + CO2 + H+ (R00813, EC 1.3.1.25). Catalysed by dihydroxycyclohexadiene carboxylate dehydrogenase: ORY85_09480.
* Benzoate => (1R,6S)-1,6-Dihydroxycyclohexa-2,4-diene-1-carboxylate. Benzoate + NADPH + H+ + Oxygen <=> (1R,6S)-1,6-Dihydroxycyclohexa-2,4-diene-1-carboxylate + NADP+ (R05622, EC 1.14.12.10). Catalysed by benzoate/toluate 1,2-dioxygenase subunit alpha: benA; benzoate/toluate 1,2-dioxygenase subunit beta: benB; benzoate/toluate 1,2-dioxygenase reductase component: benC.

Modules complete in this genome:
* Benzoate degradation, benzoate => catechol / methylbenzoate => methylcatechol (M00551)
* Catechol ortho-cleavage, catechol => 3-oxoadipate (M00568)
